A KEGG organism pathway
Organism: Pseudomonas azotoformans (Prokaryotes > Bacteria > other Gammaproteobacteria > Pseudomonas)
Derived from the reference map by orthology, which does not show that the pathway is active here.

Reactions
* L-Glutamate => L-Glutamyl 5-phosphate. ATP + L-Glutamate <=> ADP + L-Glutamyl 5-phosphate (R00239, EC 2.7.2.11). Catalysed by glutamate 5-kinase: AYR47_01710.
* L-Glutamyl 5-phosphate => L-Glutamate 5-semialdehyde. L-Glutamate 5-semialdehyde + Orthophosphate + NADP+ <=> L-Glutamyl 5-phosphate + NADPH + H+ (R03313, EC 1.2.1.41). Catalysed by glutamate-5-semialdehyde dehydrogenase: AYR47_03225.

Name of this pathway: Carbapenem biosynthesis - Pseudomonas azotoformans
KEGG pathway pazo00332
Class: Metabolism > Biosynthesis of other secondary metabolites

Carbapenems are broad-spectrum beta-lactam antibiotics, which are often considered as the antibiotics of last resort. A naturally occurring carbapenem, thienamycin, was first discovered in Streptomyces cattleya. This diagram shows how a simple carbapenem, carbapenem-3-carboxylate, is synthesized from malonyl-CoA and pyrroline-5-carboxylate. For structurally complex carbapenems, such as thienamycin, olivanic acid, epi-thienamycin and carbapenems of the OA-6129 group, uncertainty remains about the mechanism and timing for the inversion of the C-5 carbapenam bridgehead, the desaturation of the C-2/C-3 bond and the attachment of the C-2 and C-6 side chains.
